EMBL GEMs Microbacterium yannicii PS01: Threonine and Lysine Metabolism
Organism: Microbacterium yannicii PS01
13 reactions and 17 genes.
The model file names no subsystems; reactions are grouped by the subsystem or pathway that their identifiers have in BiGG, VMH, KEGG or MetaCyc, so a group may be only a fragment of its pathway.

- L-Aspartate + ATP <-> 4-Phospho-L-aspartate + ADP in the cytosol. Aspartate kinase (EC 2.7.2.4), encoded by WP_026059837.1.
- L-Aspartate 4-semialdehyde + NADP+ + Phosphate <-> 4-Phospho-L-aspartate + H+ + NADPH in the cytosol. Aspartate-semialdehyde dehydrogenase (EC 1.2.1.11), encoded by WP_019181600.1.
- L-Allo-threonine + NADP+ <-> L-2-Amino-3-oxobutanoate + H+ + NADPH in the cytosol. L-allo-threonine dehydrogenase (EC 1.1.1.381), encoded by WP_019181296.1.
- L-Homoserine + NADP+ <-> L-Aspartate 4-semialdehyde + H+ + NADPH in the cytosol. Homoserine dehydrogenase (NADPH) (EC 1.1.1.3), encoded by WP_019181252.1.
- L-Aspartate 4-semialdehyde + Pyruvate -> 2,3-Dihydrodipicolinate + H+ + 2 H2O in the cytosol. Dihydrodipicolinate synthase, encoded by WP_019181750.1.
- 2,3-Dihydrodipicolinate + H+ + NADPH -> NADP+ + 2,3,4,5-Tetrahydrodipicolinate in the cytosol. Dihydrodipicolinate reductase (NADPH) (EC 1.3.1.26), encoded by WP_019180579.1.
- H2O + Succinyl-CoA + 2,3,4,5-Tetrahydrodipicolinate -> CoA + N-Succinyl-2-L-amino-6-oxoheptanedioate in the cytosol. Tetrahydrodipicolinate succinylase (EC 2.3.1.117), encoded by WP_019180078.1 or WP_019181151.1.
- 2-Oxoglutarate + N-Succinyl-LL-2,6-diaminoheptanedioate <-> L-Glutamate + N-Succinyl-2-L-amino-6-oxoheptanedioate in the cytosol. Succinyldiaminopimelate transaminase (EC 2.6.1.17), encoded by WP_019179822.1 or WP_019181153.1.
- ATP + L-Homoserine -> ADP + H+ + O-Phospho-L-homoserine in the cytosol. Homoserine kinase (EC 2.7.1.39), encoded by WP_019181250.1.
- H2O + O-Phospho-L-homoserine -> Phosphate + L-Threonine in the cytosol. Threonine synthase (EC 4.2.3.1), encoded by WP_019181251.1.
- H2O + N-Succinyl-LL-2,6-diaminoheptanedioate -> LL-2,6-Diaminoheptanedioate + Succinate in the cytosol. Succinyl-diaminopimelate desuccinylase (EC 3.5.1.18), encoded by WP_019178942.1 or WP_019179344.1 or WP_019179786.1.
- LL-2,6-Diaminoheptanedioate <-> Meso-2,6-Diaminoheptanedioate in the cytosol. Diaminopimelate epimerase (EC 5.1.1.7), encoded by WP_019180556.1.
- Meso-2,6-Diaminoheptanedioate + H+ -> CO2 + L-Lysine in the cytosol. Diaminopimelate decarboxylase (EC 4.1.1.20), encoded by WP_019181253.1.